# PRPF39
Organism: Homo sapiens
Evidence: text mining, prediction, high-throughput screens or automatic expansion of pathway diagrams; not curated as such by hand
Identifier: Q86UA1
Protein name: Pre-mRNA-processing factor 39

Text-mined or predicted regulation:
E2F4 (Transcription factor E2F4) regulates transcription of PRPF39 [HTRIdb, PAZAR, DoRothEA confidence D; PMID 17531812]
Transcription factors without a cited paper, each regulates transcription of PRPF39: EGR1 [JASPAR, PAZAR, DoRothEA confidence C]; ETS1, FOXA1, GATA3, MITF, TFAP2C [PAZAR, DoRothEA confidence D]